L-asparagine biosynthesis in Bursaphelenchus okinawaensis

Class: Amino-acid biosynthesis. Proteins placed by automatic annotation (unreviewed entries).

Sub-pathway: L-asparagine from L-aspartate (L-Gln route)
Step 1 of 1: asparagine synthase (glutamine-hydrolyzing) (EC 6.3.5.4). Genes: BOKJ2_LOCUS6312 (A0A811KHX1), BOKJ2_LOCUS11236 (A0A811L8V4)
  L-aspartate + L-glutamine + ATP + H2O = L-asparagine + L-glutamate + AMP + diphosphate + H(+) [RHEA:12228]
